Chorismate biosynthesis in Leptospira gomenensis

Class: Metabolic intermediate biosynthesis. Proteins placed by automatic annotation (unreviewed entries).

Sub-pathway: chorismate from D-erythrose 4-phosphate and phosphoenolpyruvate
Step 2 of 7: 3-dehydroquinate synthase (EC 4.2.3.4). Genes: aroB (EHQ17_13125, A0A5F1Y8U4)
  7-phospho-2-dehydro-3-deoxy-D-arabino-heptonate = 3-dehydroquinate + phosphate [RHEA:21968]
Step 4 of 7: shikimate dehydrogenase (NADP(+)) (EC 1.1.1.25). Genes: aroE (EHQ17_09700, A0A5F1YCJ4)
  shikimate + NADP(+) = 3-dehydroshikimate + NADPH + H(+) [RHEA:17737]
Step 5 of 7: shikimate kinase (EC 2.7.1.71). Genes: aroK (EHQ17_09920, A0A5F1YAS1)
  shikimate + ATP = 3-phosphoshikimate + ADP + H(+) [RHEA:13121]
Step 6 of 7: 3-phosphoshikimate 1-carboxyvinyltransferase (EC 2.5.1.19). Genes: aroA (EHQ17_13230, A0A5F1YSR5)
  3-phosphoshikimate + phosphoenolpyruvate = 5-O-(1-carboxyvinyl)-3-phosphoshikimate + phosphate [RHEA:21256]
Step 7 of 7: chorismate synthase (EC 4.2.3.5). Genes: aroC (EHQ17_18800, A0A5F1Y632)
  5-O-(1-carboxyvinyl)-3-phosphoshikimate = chorismate + phosphate [RHEA:21020]
